A KEGG organism pathway
Organism: Paenibacillus konkukensis (Prokaryotes > Bacteria > Bacilli > Paenibacillus)
Projected from a reference pathway through KEGG orthologs, so not all of it need apply to this organism.

[Genes]
uidA_1 (SK3146_00026): Beta-glucuronidase [K01195; EC 3.2.1.31]
uidA_6 (SK3146_02015): Beta-glucuronidase [K01195; EC 3.2.1.31]
SK3146_00987: Alpha-L-fucosidase [K01206; EC 3.2.1.51]
SK3146_01407: Alpha-L-fucosidase [K01206; EC 3.2.1.51]
SK3146_04144: Alpha-L-fucosidase [K01206; EC 3.2.1.51]
SK3146_04773: Alpha-L-fucosidase [K01206; EC 3.2.1.51]
pkn1 (SK3146_05991): Serine/threonine-protein kinase pkn1 [K13444; EC 1.8.3.7]

The pathway described above: Lysosome - Paenibacillus konkukensis
KEGG pathway pkp04142
Class: Cellular Processes > Transport and catabolism
